# RNA processing > RNA 3'-end processing > mRNA polyadenylation > Cleavage Stimulatory Factor (CstF) complex > component CstF77/Rna14

Organism: Glycine max
Source: MapMan bin assignment (PLAZA 5.0)

Genes assigned to this bin (1):
- LOC100799377 (cleavage stimulation factor subunit 77)

Identifier: 16.3.1.3.1
Parent bin: RNA processing > RNA 3'-end processing > mRNA polyadenylation > Cleavage Stimulatory Factor (CstF) complex
